Cc10_g03290 targets
Coffea canephora, PlantRegMap

Method: promoter scan with the factor's binding motif, no further support

Genes with the motif in their promoter (328):
Cc00_g03790, Cc00_g04180, Cc00_g04330, Cc00_g05360, Cc00_g05840, Cc00_g05960, Cc00_g06650, Cc00_g09880, Cc00_g12100, Cc00_g12200, Cc00_g12450, Cc00_g12740, Cc00_g14100, Cc00_g14190, Cc00_g14240, Cc00_g17030, Cc00_g18310, Cc00_g18840, Cc00_g18950, Cc00_g20010, Cc00_g20430, Cc00_g21160, Cc00_g21960, Cc00_g22270, Cc00_g24560,
Cc00_g25870, Cc00_g27600, Cc00_g28270, Cc00_g29080, Cc00_g30520, Cc00_g30960, Cc01_g00520, Cc01_g01850, Cc01_g03490, Cc01_g04650, Cc01_g05160, Cc01_g05180, Cc01_g05640, Cc01_g05690, Cc01_g05780, Cc01_g06650, Cc01_g07170, Cc01_g09080, Cc01_g09680, Cc01_g09730, Cc01_g10920, Cc01_g11220, Cc01_g11330, Cc01_g11600, Cc01_g12360,
Cc01_g13040, Cc01_g13760, Cc01_g16340, Cc01_g17710, Cc01_g17920, Cc01_g19090, Cc01_g20300, Cc01_g20660, Cc01_g20980, Cc02_g00410, Cc02_g01450, Cc02_g02040, Cc02_g02050, Cc02_g02860, Cc02_g03010, Cc02_g04570, Cc02_g04580, Cc02_g04840, Cc02_g06480, Cc02_g06490, Cc02_g06630, Cc02_g07430, Cc02_g07500, Cc02_g08500, Cc02_g09660,
Cc02_g10470, Cc02_g10510, Cc02_g10780, Cc02_g12320, Cc02_g12440, Cc02_g12550, Cc02_g12640, Cc02_g12880, Cc02_g13290, Cc02_g13700, Cc02_g14160, Cc02_g15080, Cc02_g16360, Cc02_g16970, Cc02_g18930, Cc02_g19180, Cc02_g20500, Cc02_g20530, Cc02_g21010, Cc02_g21240, Cc02_g21370, Cc02_g21500, Cc02_g21540, Cc02_g21870, Cc02_g23020,
Cc02_g23670, Cc02_g24670, Cc02_g25610, Cc02_g25680, Cc02_g26350, Cc02_g26710, Cc02_g27180, Cc02_g27190, Cc02_g27430, Cc02_g28010, Cc02_g29110, Cc02_g29720, Cc02_g30680, Cc02_g31160, Cc02_g31690, Cc02_g31850, Cc02_g32230, Cc02_g32240, Cc02_g33290, Cc02_g34320, Cc02_g37960, Cc02_g37990, Cc02_g38620, Cc02_g38900, Cc03_g00320,
Cc03_g00480, Cc03_g00820, Cc03_g00830, Cc03_g01000, Cc03_g01400, Cc03_g01720, Cc03_g03560, Cc03_g03750, Cc03_g04500, Cc03_g05410, Cc03_g06760, Cc03_g08730, Cc03_g09850, Cc03_g12190, Cc03_g12430, Cc03_g12640, Cc03_g15000, Cc03_g15020, Cc04_g00070, Cc04_g00540, Cc04_g00730, Cc04_g01620, Cc04_g02230, Cc04_g03160, Cc04_g03460,
Cc04_g03980, Cc04_g04330, Cc04_g04410, Cc04_g04450, Cc04_g05310, Cc04_g05330, Cc04_g07110, Cc04_g07430, Cc04_g09450, Cc04_g09950, Cc04_g10090, Cc04_g10390, Cc04_g10520, Cc04_g10750, Cc04_g12750, Cc04_g13000, Cc04_g13160, Cc04_g14340, Cc04_g14990, Cc04_g15810, Cc04_g16130, Cc04_g16310, Cc05_g00080, Cc05_g02900, Cc05_g03450,
Cc05_g03950, Cc05_g04670, Cc05_g06050, Cc05_g07930, Cc05_g08240, Cc05_g09130, Cc05_g09180, Cc05_g10930, Cc05_g12360, Cc05_g12430, Cc05_g13220, Cc05_g13780, Cc05_g14080, Cc05_g14470, Cc05_g16060, Cc06_g00150, Cc06_g03090, Cc06_g03110, Cc06_g03160, Cc06_g03950, Cc06_g04450, Cc06_g06140, Cc06_g07040, Cc06_g07050, Cc06_g07670,
Cc06_g08390, Cc06_g08450, Cc06_g08980, Cc06_g10380, Cc06_g10740, Cc06_g11080, Cc06_g16310, Cc06_g16370, Cc06_g16380, Cc06_g17190, Cc06_g17310, Cc06_g17490, Cc06_g17690, Cc06_g18710, Cc06_g19640, Cc06_g20650, Cc06_g21630, Cc06_g23010, Cc06_g23590, Cc07_g02770, Cc07_g03210, Cc07_g03390, Cc07_g04180, Cc07_g04600, Cc07_g06060,
Cc07_g06130, Cc07_g06610, Cc07_g06650, Cc07_g06680, Cc07_g06700, Cc07_g07330, Cc07_g08450, Cc07_g09100, Cc07_g11100, Cc07_g12120, Cc07_g12420, Cc07_g12770, Cc07_g13440, Cc07_g13730, Cc07_g14450, Cc07_g14500, Cc07_g15430, Cc07_g15780, Cc07_g16990, Cc07_g18240, Cc07_g18730, Cc07_g18890, Cc07_g19030, Cc07_g19590, Cc07_g19900,
Cc08_g00970, Cc08_g01530, Cc08_g02550, Cc08_g03240, Cc08_g04310, Cc08_g04680, Cc08_g05640, Cc08_g05960, Cc08_g06340, Cc08_g06400, Cc08_g06680, Cc08_g07270, Cc08_g08490, Cc08_g09710, Cc08_g10660, Cc08_g10780, Cc08_g12200, Cc08_g14800, Cc08_g17180, Cc09_g00220, Cc09_g00820, Cc09_g01060, Cc09_g01600, Cc09_g02330, Cc09_g03990,
Cc09_g04200, Cc09_g06570, Cc09_g06850, Cc09_g07260, Cc09_g07310, Cc09_g07860, Cc09_g10010, Cc10_g00550, Cc10_g01010, Cc10_g01500, Cc10_g01640, Cc10_g02370, Cc10_g02380, Cc10_g04900, Cc10_g05260, Cc10_g05270, Cc10_g05750, Cc10_g06080, Cc10_g07210, Cc10_g07520, Cc10_g11700, Cc10_g11720, Cc10_g11920, Cc10_g11980, Cc10_g12350,
Cc10_g16280, Cc11_g01200, Cc11_g01210, Cc11_g02030, Cc11_g03100, Cc11_g03110, Cc11_g03540, Cc11_g03810, Cc11_g04730, Cc11_g05250, Cc11_g06400, Cc11_g06900, Cc11_g08010, Cc11_g09510, Cc11_g09850, Cc11_g10530, Cc11_g11930, Cc11_g12120, Cc11_g12190, Cc11_g13200, Cc11_g13640, Cc11_g14030, Cc11_g15950, Cc11_g16000, Cc11_g16040,
Cc11_g16330, Cc11_g16450, Cc11_g16870
